A KEGG organism pathway
Organism: Apis mellifera (honey bee) (Eukaryotes > Animals > Insects > Hymenoptera)
Projected from a reference pathway through KEGG orthologs, so not all of it need apply to this organism.

## Interactions and regulation (reference wiring, genes placed by orthology)
- Key: -> activation, -| inhibition, => induced expression, =| repressed expression, --- binding, -+- dissociation, ..> indirect effect, -/- lost interaction, ... state change.
- por -> Wnt10 group (Wnt10, wg, 552374 [WNT4], 414037 [WNT5], 413501 [WNT6], 411919 [WNT7], 725511 [WNT11])
- Wnt10 group -> fz2/fz; arr
- arr --- fz2/fz
- fz2/fz ..> dsh
- dsh -| sgg
- dsh --- CkIIalpha/CkIIbeta
- sgg -| arm (phosphorylation)
- arm -> 726671 [TCF7L2]
- 726671 [TCF7L2] => Myc; Jra; 413183 [CCND2]
- Notum -| Wnt10 group
- Pka-C1/102653709 [PKA] --- Psn
- Pka-C1/102653709 [PKA] -| sgg
- Pka-C1/102653709 [PKA] phosphorylates arm
- Psn -> arm
- 410129 [CSNK1A] --- Axn; arm
- Axn --- uncharacterized LOC412108; dsh; sgg; arm
- 413809 [MAP3K7] phosphorylates nmo
- nmo -| 726671 [TCF7L2] (phosphorylation)
- pont --- 726671 [TCF7L2]; arm
- Med -> 726671 [TCF7L2]
- 726280 [EP300] --- 726671 [TCF7L2]
- shf -| Wnt10 group
- 724378 [BAMBI] -> arr; fz2/fz (binding/association)
- 724378 [BAMBI] -> dsh
- 100579005 [APCDD1] -| Wnt10 group; arr
- nkd -> dsh
- nkd -| dsh
- dsh ..> Rac1/Mtl/552419 [RAC1]
- dsh --- Vang; 410724 [PRICKLE]
- 410724 [PRICKLE] --- Vang
- Rac1/Mtl/552419 [RAC1] -> bsk
- 410808 [SIAH1] --- 412708 [CACYBP]; arm
- 412708 [CACYBP] --- SkpA
- SkpA --- 410184 [TBL1]
- 410184 [TBL1] ubiquitinates arm
- slmb ubiquitinates arm
- slmb --- SkpA
- CtBP -| 726671 [TCF7L2]
- gro/408890 [GRO]/411175 [GRO] -| 726671 [TCF7L2]
- p120ctn -| 726671 [TCF7L2]
- Rho1 ..> bsk
- Rho1 -+- DAAM
- Rho1 -> ROCK2
- DAAM --- dsh
- 725511 [WNT11] -> fz2/fz
- fz2/fz --- dlp; Ror; dnt/408278 [RYK]
- 414037 [WNT5] -> fz2/fz
- fz2/fz ..> Plc21C/408996 [PLCB]/724471 [PLCB]
- Plc21C/408996 [PLCB]/724471 [PLCB] is linked to CaMKII, 411046 [PPP3C]/551313 [PPP3R] and Pkc53E via Calcium cation

## Genes
- por (726113): protein-serine O-palmitoleoyltransferase porcupine [K00181; EC 2.3.1.250]
- wg (413502): protein Wnt-1 [K03209]
- 552374: protein Wnt-1 isoform X3 [K00408]
- 414037: protein Wnt-5b isoform X1 [K00444]
- 413501: protein Wnt-6 isoform X1 [K00445]
- 411919: protein Wnt-7b isoform X1 [K00572]
- Wnt10 (413500): protein Wnt-10b [K01357]
- 725511: protein Wnt-11b [K01384]
- Notum (107963993): palmitoleoyl-protein carboxylesterase NOTUM [K19882; EC 3.1.1.98]
- shf (552805): protein shifted isoform X2 [K01691]
- dally (552545): division abnormally delayed protein isoform X1 [K02306]
- rk (411738): lutropin-choriogonadotropic hormone receptor isoform X1 [K08399]
- fz (551124): frizzled-2 [K02432]
- fz2 (100576247): frizzled-2 isoform X1 [K02375]
- arr (551021): low-density lipoprotein receptor-related protein 6 isoform X1 [K03068]
- 724378: BMP and activin membrane-bound inhibitor homolog [K10162]
- 100579005: uncharacterized protein LOC100579005 [K25812]
- uncharacterized LOC412108 (412108): casein kinase I isoform X1 [K08960; EC 2.7.11.1]
- dsh (409050): segment polarity protein dishevelled homolog DVL-3 isoform X2 [K02353]
- CkIIalpha (409767): casein kinase II subunit alpha isoform X1 [K03097; EC 2.7.11.1]
- CkIIbeta (551655): casein kinase II subunit beta isoform X1 [K03115]
- nkd (724997): protein naked cuticle homolog 2-like [K03213]
- sgg (408976): protein kinase shaggy isoform X21 [K03083; EC 2.7.11.26]
- arm (408399): armadillo segment polarity protein [K02105]
- Axn (724501): axin-2 isoform X1 [K02157]
- 410129: casein kinase I [K08957; EC 2.7.11.1]
- 726671: uncharacterized protein LOC726671 isoform X1 [K04491]
- Cby (727294): protein chibby homolog 1 [K23402]
- CtBP (409158): C-terminal-binding protein isoform X1 [K04496; EC 1.1.1.428]
- gro (408894): protein groucho isoform X1 [K04497]
- 408890: protein groucho isoform X2 [K04497]
- 411175: protein groucho isoform X2 [K04497]
- p120ctn (408311): catenin delta-2 isoform X6 [K23491]
- 726280: histone acetyltransferase p300-like isoform X3 [K04498; EC 2.3.1.48]
- pont (409544): ruvB-like 1 [K04499; EC 5.6.2.4]
- Med (409321): mothers against decapentaplegic homolog 4 isoform X2 [K04501]
- 413809: mitogen-activated protein kinase kinase kinase 7 isoform X2 [K04427; EC 2.7.11.25]
- nmo (410956): serine/threonine-protein kinase NLK2 isoform X1 [K04468; EC 2.7.11.24]
- Myc (100576392): transcriptional regulator Myc-B isoform X2 [K04377]
- Jra (726289): transcription factor AP-1 [K04448]
- 413183: G1/S-specific cyclin-D2 [K10151]
- Psn (413169): presenilin-1 [K04505; EC 3.4.23.-]
- Pka-C1 (409791): cAMP-dependent protein kinase catalytic subunit [K04345; EC 2.7.11.11]
- 102653709: cAMP-dependent protein kinase catalytic subunit-like [K04345; EC 2.7.11.11]
- 410808: E3 ubiquitin-protein ligase Siah1 [K04506; EC 2.3.2.27]
- 412708: calcyclin-binding protein [K04507]
- SkpA (409234): S-phase kinase-associated protein 1 [K03094]
- 410184: F-box-like/WD repeat-containing protein TBL1XR1 [K04508]
- slmb (551517): beta-TrCP isoform X2 [K03362]
- Roc1a (408691): RING-box protein 1A isoform X1 [K03868; EC 2.3.2.32]
- dlp (552340): glypican-4 isoform X2 [K08110]
- Ror (413616): tyrosine-protein kinase transmembrane receptor Ror isoform X1 [K05122; EC 2.7.10.1]
- 408278: tyrosine-protein kinase Drl isoform X1 [K05128; EC 2.7.10.1]
- dnt (410190): tyrosine-protein kinase Dnt [K05128; EC 2.7.10.1]
- Vang (551508): vang-like protein 1 [K04510]
- 410724: protein prickle isoform X2 [K04511]
- DAAM (409001): disheveled-associated activator of morphogenesis 1 isoform X1 [K04512]
- Rho1 (409910): ras-like GTP-binding protein Rho1 isoform X1 [K04513]
- ROCK2 (100578506): Rho-associated, coiled-coil containing protein kinase 2 [K17388; EC 2.7.11.39]
- Rac1 (551554): ras-related protein Rac1 [K04392]
- Mtl (552138): ras-related C3 botulinum toxin substrate 1 [K04392]
- 552419: ras-like GTP-binding protein RhoL isoform X1 [K04392]
- bsk (409286): stress-activated protein kinase JNK isoform X1 [K04440; EC 2.7.11.24]
- 408996: 1-phosphatidylinositol 4 [K05858; EC 3.1.4.11]
- Plc21C (408791): 1-phosphatidylinositol 4 [K05858; EC 3.1.4.11]
- 724471: 1-phosphatidylinositol 4 [K05858; EC 3.1.4.11]
- CaMKII (551691): calcium/calmodulin-dependent protein kinase II [K04515; EC 2.7.11.17]
- 411046: serine/threonine-protein phosphatase 2B catalytic subunit 2 isoform X1 [K04348; EC 3.1.3.16]
- 551313: calcineurin subunit [K06268]
- Pkc53E (406106): protein kinase [K02677; EC 2.7.11.13]

This pathway is Wnt signaling pathway - Apis mellifera (honey bee).
KEGG pathway ame04310
Class: Environmental Information Processing > Signal transduction

Wnt proteins are secreted morphogens that are required for basic developmental processes, such as cell-fate specification, progenitor-cell proliferation and the control of asymmetric cell division, in many different species and organs. There are at least three different Wnt pathways: the canonical pathway, the planar cell polarity (PCP) pathway and the Wnt/Ca2+ pathway. In the canonical Wnt pathway, the major effect of Wnt ligand binding to its receptor is the stabilization of cytoplasmic beta-catenin through inhibition of the bea-catenin degradation complex. Beta-catenin is then free to enter the nucleus and activate Wnt-regulated genes through its interaction with TCF (T-cell factor) family transcription factors and concomitant recruitment of coactivators. Planar cell polarity (PCP) signaling leads to the activation of the small GTPases RHOA (RAS homologue gene-family member A) and RAC1, which activate the stress kinase JNK (Jun N-terminal kinase) and ROCK (RHO-associated coiled-coil-containing protein kinase 1) and leads to remodelling of the cytoskeleton and changes in cell adhesion and motility. WNT-Ca2+ signalling is mediated through G proteins and phospholipases and leads to transient increases in cytoplasmic free calcium that subsequently activate the kinase PKC (protein kinase C) and CAMKII (calcium calmodulin mediated kinase II) and the phosphatase calcineurin.
